Pathway: Two-component system - Clostridium beijerinckii NCIMB 8052
KEGG pathway cbe02020
Organism: Clostridium beijerinckii NCIMB 8052 (Prokaryotes > Bacteria > Clostridia > Clostridium)
Derived from the reference map by orthology, which does not show that the pathway is active here.
Class: Environmental Information Processing > Signal transduction

Two-component signal transduction systems enable bacteria to sense, respond, and adapt to changes in their environment or in their intracellular state. Each two-component system consists of a sensor protein-histidine kinase (HK) and a response regulator (RR). In the prototypical two-component pathway, the sensor HK phosphorylates its own conserved His residue in response to a signal(s) in the environment. Subsequently, the phosphoryl group of HK is transferred onto a specific Asp residue on the RR. The activated RR can then effect changes in cellular physiology, often by regulating gene expression. Two-component pathways thus often enable cells to sense and respond to stimuli by inducing changes in transcription.

Interactions and regulation (reference wiring, genes placed by orthology):
- Key: -> activation, -| inhibition, => induced expression, =| repressed expression, --- binding, -+- dissociation, ..> indirect effect, -/- lost interaction, ... state change.
- Orthophosphate is linked to Cbei_1126 [phoR]/Cbei_2435 [phoR]/Cbei_0535 [phoR] (relation type not given)
- Cbei_1126 [phoR]/Cbei_2435 [phoR]/Cbei_0535 [phoR] -> Cbei_1125 [phoB1]/Cbei_3359 [phoB1]/Cbei_1805 [phoB1] (phosphorylation)
- Potassium cation -> Cbei_2027 [kdpD]
- Cbei_2027 [kdpD] -> Cbei_2028 [kdpE] (phosphorylation)
- Cbei_3169 [vicK] -> Cbei_4625 [vicR]/Cbei_2845 [vicR] (phosphorylation)
- Acetoacetate is linked to Cbei_3818 [atoS] (relation type not given)
- Cbei_3818 [atoS] -> Cbei_3816 [atoC] (phosphorylation)
- Cbei_3816 [atoC] => Cbei_3833 [atoD]/Cbei_2654 [atoD]; Cbei_3834 [atoA]/Cbei_2653 [atoA]; Cbei_3821 [atoE]; Cbei_0411 [ACAT]/Cbei_3630 [ACAT]
- Cbei_0595 [rpoN] => Cbei_4216 [pilA]
- Cbei_2726 [hupR] => Cbei_3013 [hyaA]; Cbei_3012 [hyaB]
- Cbei_0043 [ciaH] -| Cbei_0042 [ciaR]
- Cbei_0042 [ciaR] => Cbei_0042 [ciaR]; Cbei_0043 [ciaH]
- the complex of Cbei_4307 [cheA] group (Cbei_4307 [cheA], Cbei_4183 [cheA], Cbei_4829 [cheA], Cbei_4019 [cheA]) + Cbei_3320 [mcp] group (Cbei_3320 [mcp], Cbei_3045 [mcp], Cbei_2912 [mcp], Cbei_3119 [mcp], Cbei_0287 [mcp], Cbei_0667 [mcp], Cbei_0804 [mcp], Cbei_2233 [mcp], Cbei_1723 [mcp], Cbei_1428 [mcp], Cbei_3022 [mcp], Cbei_2953 [mcp], Cbei_2787 [mcp], Cbei_2839 [mcp], Cbei_3356 [mcp], Cbei_4017 [mcp], Cbei_4086 [mcp], Cbei_4124 [mcp], Cbei_4161 [mcp], Cbei_3625 [mcp], Cbei_3953 [mcp], Cbei_3961 [mcp], Cbei_4772 [mcp], Cbei_4821 [mcp], Cbei_4823 [mcp], Cbei_4828 [mcp], Cbei_4918 [mcp], Cbei_4435 [mcp], Cbei_4466 [mcp], Cbei_4182 [mcp], Cbei_0665 [mcp], Cbei_0872 [mcp], Cbei_2186 [mcp], Cbei_2975 [mcp], Cbei_3671 [mcp], Cbei_3790 [mcp], Cbei_3804 [mcp], Cbei_4438 [mcp], Cbei_4724 [mcp], Cbei_4832 [mcp], Cbei_4965 [mcp], Cbei_0350 [mcp]) + Cbei_4304 [cheW] group (Cbei_4304 [cheW], Cbei_4311 [cheW], Cbei_4018 [cheW], Cbei_4184 [cheW], Cbei_4822 [cheW], Cbei_3954 [cheW]) -> Cbei_4015 [cheY] group (Cbei_4015 [cheY], Cbei_4305 [cheY], Cbei_4819 [cheY], Cbei_4020 [cheY], Cbei_4824 [cheY], Cbei_2516 [cheY], Cbei_0537 [cheY]); Cbei_4826 [cheB]/Cbei_4309 [cheB]/Cbei_4180 [cheB]; Cbei_0755 [cheV] (phosphorylation)
- Cbei_4826 [cheB]/Cbei_4309 [cheB]/Cbei_4180 [cheB] -| Cbei_3320 [mcp] group (demethylation)
- Cbei_4181 [cheR]/Cbei_4308 [cheR]/Cbei_4827 [cheR] -> Cbei_3320 [mcp] group (methylation)
- Cbei_4102 [vanSB] group (Cbei_4102 [vanSB], Cbei_1732 [vanSB], Cbei_2399 [vanSB], Cbei_2250 [vanSC]) -> Cbei_3775 [vanRC] group (Cbei_3775 [vanRC], Cbei_2117 [vanRC], Cbei_2249 [vanRC], Cbei_0589 [vanRC]) (phosphorylation)
- Cbei_3775 [vanRC] group => Cbei_3664 [vanY]
- Cbei_3564 [arlS] -> Cbei_3565 [arlR] (phosphorylation)
- Cbei_3321 [nisK] -> Cbei_3322 [nisR] (phosphorylation)
- Cbei_3322 [nisR] => Cbei_3321 [nisK]; Cbei_3322 [nisR]; Cbei_3325 [nisF]; Cbei_3324 [nisE]; Cbei_3323 [nisG]
- Cbei_4579 [agrC]/Cbei_0659 [agrC]/Cbei_3923 [agrC] -> Cbei_4580 [agrA] (phosphorylation)
- L-Glutamine is linked to Cbei_4175 [glnK] (relation type not given)
- Cbei_4175 [glnK] -> Cbei_4174 [glnL] (phosphorylation)
- Cbei_4430 [yesM] group (Cbei_4430 [yesM], Cbei_4458 [yesM], Cbei_2898 [yesM], Cbei_4963 [yesM], Cbei_1382 [yesM], Cbei_0768 [yesM], Cbei_1234 [yesM], Cbei_4677 [yesM], Cbei_3502 [yesM]) -> Cbei_1235 [yesN] group (Cbei_1235 [yesN], Cbei_4464 [yesN], Cbei_2379 [yesN], Cbei_0767 [yesN], Cbei_1381 [yesN], Cbei_4051 [yesN], Cbei_4676 [yesN], Cbei_4962 [yesN], Cbei_4431 [yesN], Cbei_3503 [yesN], Cbei_2897 [yesN]) (phosphorylation)
- Cbei_4300 [flgM] -| Cbei_4249 [fliA]

Genes:
- Cbei_1126: multi-sensor signal transduction histidine kinase [K07636; EC 2.7.13.3]
- Cbei_2435: PAS/PAC sensor signal transduction histidine kinase [K07636; EC 2.7.13.3]
- Cbei_0535: integral membrane sensor signal transduction histidine kinase [K07636; EC 2.7.13.3]
- Cbei_1125: two component transcriptional regulator, winged helix family [K07658]
- Cbei_3359: two component transcriptional regulator, winged helix family [K07658]
- Cbei_1805: two component transcriptional regulator, winged helix family [K07658]
- Cbei_1127: phosphate binding protein [K02040]
- Cbei_0379: 2-alkenal reductase [K04771; EC 3.4.21.107]
- Cbei_4289: flagellin domain protein [K02406]
- Cbei_4274: flagellin domain protein [K02406]
- Cbei_4249: RNA polymerase, sigma 28 subunit, FliA/WhiG [K02405]
- Cbei_1594: MotA/TolQ/ExbB proton channel [K02556]
- Cbei_4273: MotA/TolQ/ExbB proton channel [K02556]
- Cbei_4831: MotA/TolQ/ExbB proton channel [K02556]
- Cbei_2027: osmosensitive K+ channel signal transduction histidine kinase [K07646; EC 2.7.13.3]
- Cbei_2028: two component transcriptional regulator, winged helix family [K07667]
- Cbei_2400: two component transcriptional regulator, winged helix family [K07775]
- Cbei_0083: two component transcriptional regulator, winged helix family [K07775]
- Cbei_3169: multi-sensor signal transduction histidine kinase [K07652; EC 2.7.13.3]
- Cbei_4625: two component transcriptional regulator, winged helix family [K07668]
- Cbei_2845: two component transcriptional regulator, winged helix family [K07668]
- Cbei_0001: chromosomal replication initiator protein DnaA [K02313]
- Cbei_4332: amino acid adenylation domain [K03367; EC 6.1.1.13]
- Cbei_4331: membrane bound O-acyl transferase, MBOAT family protein [K03739]
- Cbei_4330: D-alanyl carrier protein [K14188; EC 6.1.1.13]
- Cbei_4333: DltD, C-terminal domain protein [K03740]
- Cbei_0043: integral membrane sensor signal transduction histidine kinase [K14982; EC 2.7.13.3]
- Cbei_0042: two component transcriptional regulator, winged helix family [K14983]
- Cbei_4102: integral membrane sensor signal transduction histidine kinase [K18345; EC 2.7.13.3]
- Cbei_1732: integral membrane sensor signal transduction histidine kinase [K18345; EC 2.7.13.3]
- Cbei_2399: integral membrane sensor signal transduction histidine kinase [K18345; EC 2.7.13.3]
- Cbei_2250: histidine kinase [K18350; EC 2.7.13.3]
- Cbei_3775: two component transcriptional regulator, winged helix family [K18349]
- Cbei_2117: two component transcriptional regulator, winged helix family [K18349]
- Cbei_2249: two component transcriptional regulator, winged helix family [K18349]
- Cbei_0589: two component transcriptional regulator, winged helix family [K18349]
- Cbei_3664: peptidase M15B and M15C, D,D-carboxypeptidase VanY/endolysin [K07260; EC 3.4.17.14]
- Cbei_3564: histidine kinase [K18940; EC 2.7.13.3]
- Cbei_3565: two component transcriptional regulator, winged helix family [K18941]
- Cbei_3321: integral membrane sensor signal transduction histidine kinase [K20487; EC 2.7.13.3]
- Cbei_3322: two component transcriptional regulator, winged helix family [K20488]
- Cbei_3325: ABC transporter related [K20490]
- Cbei_3324: lantibiotic permease protein spaE/mutE [K20491]
- Cbei_3323: antibiotic transport-associated permease SpaG/MutG [K20492]
- Cbei_1712: response regulator receiver protein [K07699]
- Cbei_4008: Malate dehydrogenase (oxaloacetate-decarboxylating) [K00027; EC 1.1.1.38]
- Cbei_5075: Malate dehydrogenase (oxaloacetate-decarboxylating) [K00027; EC 1.1.1.38]
- Cbei_0269: Accessory gene regulator B [K07813]
- Cbei_0658: Accessory gene regulator B [K07813]
- Cbei_0660: Accessory gene regulator B [K07813]
- Cbei_3171: Accessory gene regulator B [K07813]
- Cbei_3965: Accessory gene regulator B [K07813]
- Cbei_4578: Accessory gene regulator B [K07813]
- Cbei_4579: sensor histidine kinase-like protein [K07706; EC 2.7.13.3]
- Cbei_0659: signal transduction histidine kinase regulating citrate/malate metabolism [K07706; EC 2.7.13.3]
- Cbei_3923: integral membrane sensor signal transduction histidine kinase [K07706; EC 2.7.13.3]
- Cbei_4580: two component transcriptional regulator, LytTR family [K07707]
- Cbei_4295: carbon storage regulator, CsrA [K03563]
- Cbei_5033: nitrogen regulatory protein P-II [K04751]
- Cbei_4942: nitrogen regulatory protein P-II [K04751]
- Cbei_0444: glutamine synthetase, catalytic region [K01915; EC 6.3.1.2]
- Cbei_4206: glutamine synthetase, type I [K01915; EC 6.3.1.2]
- Cbei_3818: signal transduction histidine kinase, nitrogen specific, NtrB [K07710; EC 2.7.13.3]
- Cbei_3816: two component, sigma54 specific, transcriptional regulator, Fis family [K07714]
- Cbei_3833: 3-oxoacid CoA-transferase, A subunit [K01034; EC 2.8.3.8, 2.8.3.9]
- Cbei_2654: 3-oxoacid CoA-transferase, A subunit [K01034; EC 2.8.3.8, 2.8.3.9]
- Cbei_3834: 3-oxoacid CoA-transferase, B subunit [K01035; EC 2.8.3.8, 2.8.3.9]
- Cbei_2653: 3-oxoacid CoA-transferase, B subunit [K01035; EC 2.8.3.8, 2.8.3.9]
- Cbei_3821: short chain fatty acid transporter [K02106]
- Cbei_0411: acetyl-CoA acetyltransferase [K00626; EC 2.3.1.9]
- Cbei_3630: acetyl-CoA acetyltransferase [K00626; EC 2.3.1.9]
- Cbei_0595: RNA polymerase, sigma 54 subunit, RpoN [K03092]
- Cbei_4216: putative type IV pilin [K02650]
- Cbei_2726: response regulator receiver protein [K19641]
- Cbei_3013: hydrogenase (NiFe) small subunit HydA [K06282; EC 1.12.99.6]
- Cbei_3012: nickel-dependent hydrogenase, large subunit [K06281; EC 1.12.99.6]
- Cbei_4181: Protein-glutamate O-methyltransferase [K00575; EC 2.1.1.80]
- Cbei_4308: Protein-glutamate O-methyltransferase [K00575; EC 2.1.1.80]
- Cbei_4827: Protein-glutamate O-methyltransferase [K00575; EC 2.1.1.80]
- Cbei_3320: methyl-accepting chemotaxis sensory transducer [K03406]
- Cbei_3045: methyl-accepting chemotaxis sensory transducer [K03406]
- Cbei_2912: methyl-accepting chemotaxis sensory transducer [K03406]
- Cbei_3119: methyl-accepting chemotaxis sensory transducer [K03406]
- Cbei_0287: methyl-accepting chemotaxis sensory transducer [K03406]
- Cbei_0667: methyl-accepting chemotaxis sensory transducer [K03406]
- Cbei_0804: methyl-accepting chemotaxis sensory transducer [K03406]
- Cbei_2233: methyl-accepting chemotaxis sensory transducer [K03406]
- Cbei_1723: methyl-accepting chemotaxis sensory transducer [K03406]
- Cbei_1428: methyl-accepting chemotaxis sensory transducer [K03406]
- Cbei_3022: methyl-accepting chemotaxis sensory transducer [K03406]
- Cbei_2953: methyl-accepting chemotaxis sensory transducer [K03406]
- Cbei_2787: methyl-accepting chemotaxis sensory transducer [K03406]
- Cbei_2839: methyl-accepting chemotaxis sensory transducer [K03406]
- Cbei_3356: methyl-accepting chemotaxis sensory transducer [K03406]
- Cbei_4017: methyl-accepting chemotaxis sensory transducer [K03406]
- Cbei_4086: methyl-accepting chemotaxis sensory transducer [K03406]
- Cbei_4124: methyl-accepting chemotaxis sensory transducer [K03406]
- Cbei_4161: methyl-accepting chemotaxis sensory transducer [K03406]
- Cbei_3625: methyl-accepting chemotaxis sensory transducer [K03406]
- Cbei_3953: methyl-accepting chemotaxis sensory transducer [K03406]
- Cbei_3961: methyl-accepting chemotaxis sensory transducer [K03406]
- Cbei_4772: methyl-accepting chemotaxis sensory transducer [K03406]
- Cbei_4821: methyl-accepting chemotaxis sensory transducer [K03406]
- Cbei_4823: methyl-accepting chemotaxis sensory transducer [K03406]
- Cbei_4828: methyl-accepting chemotaxis sensory transducer [K03406]
- Cbei_4918: methyl-accepting chemotaxis sensory transducer [K03406]
- Cbei_4435: methyl-accepting chemotaxis sensory transducer [K03406]
- Cbei_4466: methyl-accepting chemotaxis sensory transducer [K03406]
- Cbei_4182: methyl-accepting chemotaxis sensory transducer [K03406]
- Cbei_0665: methyl-accepting chemotaxis sensory transducer [K03406]
- Cbei_0872: methyl-accepting chemotaxis sensory transducer [K03406]
- Cbei_2186: methyl-accepting chemotaxis sensory transducer [K03406]
- Cbei_2975: methyl-accepting chemotaxis sensory transducer [K03406]
- Cbei_3671: methyl-accepting chemotaxis sensory transducer [K03406]
- Cbei_3790: methyl-accepting chemotaxis sensory transducer [K03406]
- Cbei_3804: methyl-accepting chemotaxis sensory transducer [K03406]
- Cbei_4438: methyl-accepting chemotaxis sensory transducer [K03406]
- Cbei_4724: methyl-accepting chemotaxis sensory transducer [K03406]
- Cbei_4832: methyl-accepting chemotaxis sensory transducer [K03406]
- Cbei_4965: methyl-accepting chemotaxis sensory transducer [K03406]
- Cbei_0350: methyl-accepting chemotaxis sensory transducer [K03406]
- Cbei_4304: putative CheW protein [K03408]
- Cbei_4311: putative CheW protein [K03408]
- Cbei_4018: putative CheW protein [K03408]
- Cbei_4184: putative CheW protein [K03408]
- Cbei_4822: putative CheW protein [K03408]
- Cbei_3954: putative CheW protein [K03408]
- Cbei_4307: CheA signal transduction histidine kinase [K03407; EC 2.7.13.3]
- Cbei_4183: CheA signal transduction histidine kinase [K03407; EC 2.7.13.3]
- Cbei_4829: CheA signal transduction histidine kinase [K03407; EC 2.7.13.3]
- Cbei_4019: CheA signal transduction histidine kinase [K03407; EC 2.7.13.3]
- Cbei_4015: response regulator receiver protein [K03413]
- Cbei_4305: response regulator receiver protein [K03413]
- Cbei_4819: response regulator receiver protein [K03413]
- Cbei_4020: response regulator receiver protein [K03413]
- Cbei_4824: response regulator receiver protein [K03413]
- Cbei_2516: response regulator receiver protein [K03413]
- Cbei_0537: response regulator receiver protein [K03413]
- Cbei_4826: response regulator receiver modulated CheB methylesterase [K03412; EC 3.1.1.61, 3.5.1.44]
- Cbei_4309: response regulator receiver modulated CheB methylesterase [K03412; EC 3.1.1.61, 3.5.1.44]
- Cbei_4180: response regulator receiver modulated CheB methylesterase [K03412; EC 3.1.1.61, 3.5.1.44]
- Cbei_0755: putative CheW protein [K03415]
- Cbei_0781: putative transcriptional regulator, Crp/Fnr family [K10914]
- Cbei_3253: putative transcriptional regulator, Crp/Fnr family [K10914]
- Cbei_4175: signal transduction histidine kinase regulating citrate/malate metabolism [K07717; EC 2.7.13.3]
- Cbei_4174: response regulator receiver [K07719]
- Cbei_4430: multi-sensor signal transduction histidine kinase [K07718; EC 2.7.13.3]
- Cbei_4458: histidine kinase internal region [K07718; EC 2.7.13.3]
- Cbei_2898: histidine kinase internal region [K07718; EC 2.7.13.3]
- Cbei_4963: integral membrane sensor signal transduction histidine kinase [K07718; EC 2.7.13.3]
- Cbei_1382: histidine kinase internal region [K07718; EC 2.7.13.3]
- Cbei_0768: histidine kinase internal region [K07718; EC 2.7.13.3]
- Cbei_1234: histidine kinase internal region [K07718; EC 2.7.13.3]
- Cbei_4677: integral membrane sensor signal transduction histidine kinase [K07718; EC 2.7.13.3]
- Cbei_3502: histidine kinase internal region [K07718; EC 2.7.13.3]
- Cbei_1235: response regulator receiver protein [K07720]
- Cbei_4464: response regulator receiver protein [K07720]
- Cbei_2379: response regulator receiver protein [K07720]
- Cbei_0767: response regulator receiver protein [K07720]
- Cbei_1381: response regulator receiver protein [K07720]
- Cbei_4051: response regulator receiver protein [K07720]
- Cbei_4676: response regulator receiver protein [K07720]
- Cbei_4962: response regulator receiver protein [K07720]
- Cbei_4431: response regulator receiver protein [K07720]
- Cbei_3503: response regulator receiver protein [K07720]
- Cbei_2897: response regulator receiver protein [K07720]
- Cbei_0410: UDP-N-acetylglucosamine 2-epimerase [K01791; EC 5.1.3.14]
- Cbei_0710: histidine kinase [K20974; EC 2.7.13.3]
- Cbei_4016: histidine kinase [K20974; EC 2.7.13.3]
- Cbei_4300: anti-sigma-28 factor, FlgM [K02398]
